# Aminobenzoate degradation - Litorilituus sediminis
KEGG pathway lsd00627
Organism: Litorilituus sediminis (Prokaryotes > Bacteria > other Gammaproteobacteria > Litorilituus)
The steps and any description are KEGG's general ones. This genome's genes are matched to them by orthology.
Only part of this genome's gene assignments is listed here.
Class: Metabolism > Xenobiotics biodegradation and metabolism

Reactions
Benzoyl phosphate => Benzoate. Benzoyl phosphate + H2O <=> Benzoate + Orthophosphate (R01421, EC 3.6.1.7). Catalysed by acylphosphatase: EMK97_00665, EMK97_10510.
Phenol => 4-Hydroxybenzoate. 4-Hydroxybenzoate <=> Phenol + CO2 (R01238, EC 4.1.1.61). Catalysed by flavin prenyltransferase: EMK97_09740.
Benzonitrile => Benzoate. Benzonitrile + 2 H2O <=> Benzoate + Ammonia (R05591, EC 3.5.5.1). Catalysed by nitrilase: EMK97_10955.
